Fatty acid beta-oxidation in Fregata magnificens

Class: Lipid metabolism. Proteins placed by automatic annotation (unreviewed entries).

Member: carnitine O-palmitoyltransferase (EC 2.3.1.21). Genes: Cpt1b (FREMAG_R13780, A0A850VY08)
  (R)-carnitine + hexadecanoyl-CoA = O-hexadecanoyl-(R)-carnitine + CoA [RHEA:12661]
Member: carnitine O-palmitoyltransferase (EC 2.3.1.21); carnitine O-octanoyltransferase (EC 2.3.1.137). Genes: Cpt2 (FREMAG_R06976, A0A850VPD6)
  (R)-carnitine + hexadecanoyl-CoA = O-hexadecanoyl-(R)-carnitine + CoA [RHEA:12661]
  octanoyl-CoA + (R)-carnitine = O-octanoyl-(R)-carnitine + CoA [RHEA:17177]
  4,8-dimethylnonanoyl-CoA + (R)-carnitine = O-4,8-dimethylnonanoyl-(R)-carnitine + CoA [RHEA:44860]
  (R)-carnitine + (9Z)-octadecenoyl-CoA = O-(9Z)-octadecenoyl-(R)-carnitine + CoA [RHEA:44856]
  (5Z)-tetradecenoyl-CoA + (R)-carnitine = O-(5Z)-tetradecenoyl-(R)-carnitine + CoA [RHEA:44852]
  decanoyl-CoA + (R)-carnitine = O-decanoyl-(R)-carnitine + CoA [RHEA:44828]
  (R)-carnitine + octadecanoyl-CoA = O-octadecanoyl-(R)-carnitine + CoA [RHEA:44840]
  eicosanoyl-CoA + (R)-carnitine = O-eicosanoyl-(R)-carnitine + CoA [RHEA:44844]
  tetradecanoyl-CoA + (R)-carnitine = O-tetradecanoyl-(R)-carnitine + CoA [RHEA:44832]
  dodecanoyl-CoA + (R)-carnitine = O-dodecanoyl-R-carnitine + CoA [RHEA:40279]
  (9Z)-tetradecenoyl-CoA + (R)-carnitine = O-(9Z)-tetradecenoyl-(R)-carnitine + CoA [RHEA:44848]
Member: enoyl-CoA hydratase (EC 4.2.1.17); long-chain-3-hydroxyacyl-CoA dehydrogenase (EC 1.1.1.211). Genes: Hadha (FREMAG_R04756, A0A850WQT7)
  a (3S)-3-hydroxyacyl-CoA = a (2E)-enoyl-CoA + H2O [RHEA:16105]
  a 4-saturated-(3S)-3-hydroxyacyl-CoA = a (3E)-enoyl-CoA + H2O [RHEA:20724]
  (3S)-hydroxyhexadecanoyl-CoA + NAD(+) = 3-oxohexadecanoyl-CoA + NADH + H(+) [RHEA:31159]
  (3S)-hydroxydecanoyl-CoA + NAD(+) = 3-oxodecanoyl-CoA + NADH + H(+) [RHEA:31187]
  (3S)-hydroxyoctanoyl-CoA + NAD(+) = 3-oxooctanoyl-CoA + NADH + H(+) [RHEA:31195]
  (3S)-hydroxyhexadecanoyl-CoA = (2E)-hexadecenoyl-CoA + H2O [RHEA:31163]
  (3S)-hydroxyoctanoyl-CoA = (2E)-octenoyl-CoA + H2O [RHEA:31199]
  (3S)-hydroxytetradecanoyl-CoA + NAD(+) = 3-oxotetradecanoyl-CoA + NADH + H(+) [RHEA:31167]
  (3S)-3-hydroxydodecanoyl-CoA = (2E)-dodecenoyl-CoA + H2O [RHEA:31075]
  (3S)-3-hydroxydodecanoyl-CoA + NAD(+) = 3-oxododecanoyl-CoA + NADH + H(+) [RHEA:31179]
  a long-chain (3S)-3-hydroxy fatty acyl-CoA + NAD(+) = a long-chain 3-oxo-fatty acyl-CoA + NADH + H(+) [RHEA:52656]
  1'-[1,2-di-(9Z,12Z-octadecadienoyl)-sn-glycero-3-phospho]-3'-[1-(9Z,12Z-octadecadienoyl)-sn-glycero-3-phospho]-glycerol + (9Z)-octadecenoyl-CoA = 1'-[1,2-di-(9Z,12Z-octadecadienoyl)-sn-glycero-3-phospho]-3'-[1-(9Z,12Z-octadecadienoyl)-2-(9Z-octadecenoyl)-sn-glycero-3-phospho]-glycerol + CoA [RHEA:43676]
  1'-[1,2-di-(9Z,12Z-octadecadienoyl)-sn-glycero-3-phospho]-3'-[1-(9Z,12Z-octadecadienoyl)-sn-glycero-3-phospho]-glycerol + hexadecanoyl-CoA = 1'-[1,2-di-(9Z,12Z-octadecadienoyl)-sn-glycero-3-phospho]-3'-[1-(9Z,12Z-octadecadienoyl)-2-hexadecanoyl-sn-glycero-3-phospho]-glycerol + CoA [RHEA:43680]
  1'-[1,2-di-(9Z,12Z-octadecadienoyl)-sn-glycero-3-phospho]-3'-[1-(9Z,12Z-octadecadienoyl)-sn-glycero-3-phospho]-glycerol + (9Z,12Z)-octadecadienoyl-CoA = 1',3'-bis-[1,2-di-(9Z,12Z-octadecadienoyl)-sn-glycero-3-phospho]-glycerol + CoA [RHEA:43672]
